1,4-dihydroxy-2-naphthoate biosynthesis in Polaribacter filamentus

Class: Quinol/quinone metabolism. Proteins placed by automatic annotation (unreviewed entries).

Sub-pathway: 1,4-dihydroxy-2-naphthoate from chorismate
Step 2 of 7: 2-succinyl-5-enolpyruvyl-6-hydroxy-3-cyclohexene-1-carboxylic-acid synthase (EC 2.2.1.9). Genes: menD (BST83_09555, A0A2S7KXJ9)
  isochorismate + 2-oxoglutarate + H(+) = 5-enolpyruvoyl-6-hydroxy-2-succinyl-cyclohex-3-ene-1-carboxylate + CO2 [RHEA:25593]
Step 6 of 7: 1,4-dihydroxy-2-naphthoyl-CoA synthase (EC 4.1.3.36). Genes: menB (BST83_09540, A0A2S7KXQ6)
  2-succinylbenzoyl-CoA + H(+) = 1,4-dihydroxy-2-naphthoyl-CoA + H2O [RHEA:26562]
